Phytoene biosynthesis in Streptomyces hainanensis

Class: Carotenoid biosynthesis. Proteins placed by automatic annotation (unreviewed entries).

Other members. Genes: hpnD (E1283_10220, A0A4V2Y3F0)
